Organism: Haloferax elongans ATCC BAA-1513. Proteins placed by automatic annotation (unreviewed entries).

Sub-pathway: L-leucine from 3-methyl-2-oxobutanoate
Step 2 of 4: 3-isopropylmalate dehydratase (EC 4.2.1.33). Genes: C453_09948 (M0HNQ9), leuC (C453_09953, M0HQZ4)
  (2R,3S)-3-isopropylmalate = (2S)-2-isopropylmalate [RHEA:32287]
Step 4 of 4: branched-chain-amino-acid transaminase (EC 2.6.1.42). Genes: ilvE (C453_03834, M0HSI6)
  L-isoleucine + 2-oxoglutarate = (S)-3-methyl-2-oxopentanoate + L-glutamate [RHEA:24801]
  L-valine + 2-oxoglutarate = 3-methyl-2-oxobutanoate + L-glutamate [RHEA:24813]
  L-leucine + 2-oxoglutarate = 4-methyl-2-oxopentanoate + L-glutamate [RHEA:18321]

Pathway: L-leucine biosynthesis (amino-acid biosynthesis) in Haloferax elongans ATCC BAA-1513.
